One subsystem of EMBL GEMs Maritimibacter alkaliphilus HTCC2654, a genome-scale metabolic model of Maritimibacter alkaliphilus HTCC2654: 21 reactions and 28 genes.
The model file names no subsystems; reactions are grouped by the subsystem or pathway that their identifiers have in BiGG, VMH, KEGG or MetaCyc, so a group may be only a fragment of its pathway.

1. 3-deoxy-D-arabino-heptulosonate 7-phosphate synthetase, EC 2.5.1.54
   D-Erythrose 4-phosphate + H2O + Phosphoenolpyruvate => 2-Dehydro-3-deoxy-D-arabino-heptonate 7-phosphate + Phosphate  (cytosol)
   Genes: WP_040885450.1

2. 3-dehydroquinate synthase, EC 4.2.3.4
   2-Dehydro-3-deoxy-D-arabino-heptonate 7-phosphate => 3-Dehydroquinate + Phosphate  (cytosol)
   Genes: WP_008328946.1

3. 3-dehydroquinate dehydratase, irreversible, EC 4.2.1.10
   3-Dehydroquinate => 3-Dehydroshikimate + H2O  (cytosol)
   Genes: WP_008332577.1 or WP_008335355.1

4. Shikimate dehydrogenase, EC 1.1.1.282
   3-Dehydroshikimate + H+ + NADPH <=> NADP+ + Shikimate  (cytosol)
   Genes: WP_008332494.1 or WP_008332576.1 or WP_008334698.1

5. Shikimate kinase, EC 2.7.1.71
   ATP + Shikimate => ADP + H+ + Shikimate 5-phosphate  (cytosol)
   Genes: WP_008328947.1 or WP_008330746.1

6. 3-phosphoshikimate 1-carboxyvinyltransferase, EC 2.5.1.19
   Phosphoenolpyruvate + Shikimate 5-phosphate <=> 5-O-(1-Carboxyvinyl)-3-phosphoshikimate + Phosphate  (cytosol)
   Genes: WP_040885175.1

7. Chorismate synthase, EC 4.2.3.5
   5-O-(1-Carboxyvinyl)-3-phosphoshikimate => Chorismate + Phosphate  (cytosol)
   Genes: WP_040884954.1

8. Anthranilate synthase, EC 4.1.3.27
   Chorismate + L-Glutamine => Anthranilate + L-Glutamate + H+ + Pyruvate  (cytosol)
   Genes: WP_008328040.1 and WP_008328046.1

9. Anthranilate phosphoribosyltransferase, EC 2.4.2.18
   Anthranilate + 5-Phospho-alpha-D-ribose 1-diphosphate => Diphosphate + N-(5-Phospho-D-ribosyl)anthranilate  (cytosol)
   Genes: WP_008328045.1 or WP_008332322.1

10. Phosphoribosylanthranilate isomerase (irreversible), EC 5.3.1.24
   N-(5-Phospho-D-ribosyl)anthranilate => 1-(2-Carboxyphenylamino)-1-deoxy-D-ribulose 5-phosphate  (cytosol)
   Genes: WP_008334270.1

11. Indole-3-glycerol-phosphate synthase, EC 4.1.1.48
   1-(2-Carboxyphenylamino)-1-deoxy-D-ribulose 5-phosphate + H+ => C'-(3-Indolyl)-glycerol 3-phosphate + CO2 + H2O  (cytosol)
   Genes: WP_008329180.1

12. Tryptophan synthase (indoleglycerol phosphate), EC 4.2.1.20
   C'-(3-Indolyl)-glycerol 3-phosphate + L-Serine => Glyceraldehyde 3-phosphate + H2O + L-Tryptophan  (cytosol)
   Genes: WP_008330697.1 and WP_008334273.1

13. Tryptophan synthase (indoleglycerol phosphate), EC 4.2.1.20
   C'-(3-Indolyl)-glycerol 3-phosphate => Glyceraldehyde 3-phosphate + Indole  (cytosol)
   Genes: WP_008330697.1

14. Tryptophan synthase (indole), EC 4.2.1.20
   Indole + L-Serine => H2O + L-Tryptophan  (cytosol)
   Genes: WP_008334273.1

15. Phenylalanine transaminase, EC 2.6.1.9
   2-Oxoglutarate + L-Phenylalanine <=> L-Glutamate + Phenylpyruvate  (cytosol)
   Genes: WP_008328043.1 or WP_008329675.1 or WP_008330400.1 or WP_008333928.1 or WP_008334354.1 or WP_040885024.1 or WP_040885572.1

16. Tyrosine transaminase, EC 2.6.1.1, 2.6.1.5, 2.6.1.57
   2-Oxoglutarate + L-Tyrosine <=> 3-(4-Hydroxyphenyl)pyruvate + L-Glutamate  (cytosol)
   Genes: WP_008328043.1 or WP_008329675.1 or WP_008330400.1 or WP_008333928.1 or WP_040885572.1

17. Indolepyruvate ferredoxin oxidoreductase (hydroxyphenylpyvurate)
   3-(4-Hydroxyphenyl)pyruvate + CoA + Ferredoxin (oxidized form 4:2) <=> CO2 + H+ + 4 Hydroxyphenylacetyl CoA C29H42N7O18P3S + Ferredoxin (reduced form 4:2)  (cytosol)

18. Indolepyruvate ferredoxin oxidoreductase
   CoA + Indolepyruvate + Ferredoxin (oxidized form 4:2) <=> CO2 + H+ + Ferredoxin (reduced form 4:2) + S-2-(indol-3-yl)acetyl-CoA  (cytosol)

19. Chorismate mutase, EC 5.4.99.5
   Chorismate => Prephenate  (cytosol)
   Genes: WP_040884694.1

20. Prephenate dehydrogenase, EC 1.3.1.12
   NAD+ + Prephenate => 3-(4-Hydroxyphenyl)pyruvate + CO2 + NADH  (cytosol)
   Genes: WP_008330473.1 or WP_040885175.1

21. Prephenate dehydratase, EC 4.2.1.91
   H+ + Prephenate => CO2 + H2O + Phenylpyruvate  (cytosol)
   Genes: WP_040884694.1

Subsystem: Tyrosine, Tryptophan, and Phenylalanine Metabolism